Tricarboxylic acid cycle in Pseudomonas guineae

Class: Carbohydrate metabolism. Proteins placed by automatic annotation (unreviewed entries).

Sub-pathway: succinate from succinyl-CoA (ligase route)
Step 1 of 1: succinate--CoA ligase (ADP-forming) (EC 6.2.1.5); succinate--CoA ligase (GDP-forming) (EC 6.2.1.4). Genes: sucC (SAMN05216206_2291, A0A1I3IAD5), sucD (SAMN05216206_2290, A0A1I3IAE6)
  succinate + ATP + CoA = succinyl-CoA + ADP + phosphate [RHEA:17661]
  GTP + succinate + CoA = succinyl-CoA + GDP + phosphate [RHEA:22120]

Sub-pathway: fumarate from succinate (eukaryal route)
Step 1 of 1: succinate dehydrogenase (EC 1.3.5.1). Genes: SAMN05216206_2298 (A0A1I3IAM0)
  a quinone + succinate = fumarate + a quinol [RHEA:40523]

Sub-pathway: (S)-malate from fumarate
Step 1 of 1: fumarate hydratase (EC 4.2.1.2). Genes: fumC (SAMN05216206_2380, A0A1I3J4L6)
  (S)-malate = fumarate + H2O [RHEA:12460]

Sub-pathway: oxaloacetate from (S)-malate (quinone route)
Step 1 of 1: malate dehydrogenase (quinone) (EC 1.1.5.4). Genes: mqo (SAMN05216206_3214, A0A1I3MA36)
  (S)-malate + a quinone = a quinol + oxaloacetate [RHEA:46012]

Sub-pathway: isocitrate from oxaloacetate
Step 1 of 2: citrate synthase (unknown stereospecificity) (EC 2.3.3.16); citrate (Si)-synthase (EC 2.3.3.1). Genes: SAMN05216206_2301 (A0A1I3IBG7)
  oxaloacetate + acetyl-CoA + H2O = citrate + CoA + H(+) [RHEA:16845]
Step 1 of 2: citrate synthase (unknown stereospecificity) (EC 2.3.3.16); citrate (Si)-synthase (EC 2.3.3.1); 2-methylcitrate synthase (EC 2.3.3.5). Genes: SAMN05216206_1954 (A0A1I3HFW0)
  oxaloacetate + acetyl-CoA + H2O = citrate + CoA + H(+) [RHEA:16845]
  propanoyl-CoA + oxaloacetate + H2O = (2S,3S)-2-methylcitrate + CoA + H(+) [RHEA:23780]
Step 2 of 2: aconitate hydratase (EC 4.2.1.3). Genes: SAMN05216206_2116 (A0A1I3HUX3)
  citrate = D-threo-isocitrate [RHEA:10336]
Step 2 of 2: aconitate hydratase (EC 4.2.1.3); 2-methylisocitrate dehydratase (EC 4.2.1.99). Genes: SAMN05216206_1983 (A0A1I3HIB2)
  citrate = D-threo-isocitrate [RHEA:10336]
  (2S,3R)-3-hydroxybutane-1,2,3-tricarboxylate = 2-methyl-cis-aconitate + H2O [RHEA:17941]

Not placed at a step:
Other members. Genes: SAMN05216206_2299 (A0A1I3IAU7)
